Organism: Aquipseudomonas ullengensis. Proteins placed by automatic annotation (unreviewed entries).

Sub-pathway: CoA from (R)-pantothenate
Step 1 of 5: pantothenate kinase (EC 2.7.1.33). Genes: coaX (H3H51_09310, A0A7W4LL76)
  (R)-pantothenate + ATP = (R)-4'-phosphopantothenate + ADP + H(+) [RHEA:16373]
Step 3 of 5: phosphopantothenoylcysteine decarboxylase (EC 4.1.1.36); phosphopantothenate--cysteine ligase (CTP) (EC 6.3.2.5). Genes: coaBC (H3H51_03585, A0A7W4Q8R4)
  N-[(R)-4-phosphopantothenoyl]-L-cysteine + H(+) = (R)-4'-phosphopantetheine + CO2 [RHEA:16793]
  (R)-4'-phosphopantothenate + L-cysteine + CTP = N-[(R)-4-phosphopantothenoyl]-L-cysteine + CMP + diphosphate + H(+) [RHEA:19397]
Step 4 of 5: pantetheine-phosphate adenylyltransferase (EC 2.7.7.3). Genes: coaD (H3H51_17895, A0A7W4LPD1)
  (R)-4'-phosphopantetheine + ATP + H(+) = 3'-dephospho-CoA + diphosphate [RHEA:19801]
Step 5 of 5: dephospho-CoA kinase (EC 2.7.1.24). Genes: coaE (H3H51_10415, A0A7W4LLN9)
  3'-dephospho-CoA + ATP = ADP + CoA + H(+) [RHEA:18245]

Pathway: coenzyme A biosynthesis (cofactor biosynthesis) in Aquipseudomonas ullengensis.
